Organism: Ornithinimicrobium ciconiae. Proteins placed by automatic annotation (unreviewed entries).

Sub-pathway: carbamoyl phosphate from bicarbonate
Step 1 of 1: carbamoyl-phosphate synthase (glutamine-hydrolyzing) (EC 6.3.5.5). Genes: carA (FNH13_11640, A0A516GBJ4)
  hydrogencarbonate + L-glutamine + 2 ATP + H2O = carbamoyl phosphate + L-glutamate + 2 ADP + phosphate + 2 H(+) [RHEA:18633]
  L-glutamine + H2O = L-glutamate + NH4(+) [RHEA:15889]
Step 1 of 1: carbamoyl-phosphate synthase (glutamine-hydrolyzing) (EC 6.3.5.5); carbamoyl-phosphate synthase (ammonia) (EC 6.3.4.16). Genes: carB (FNH13_11635, A0A516GBJ8)
  hydrogencarbonate + L-glutamine + 2 ATP + H2O = carbamoyl phosphate + L-glutamate + 2 ADP + phosphate + 2 H(+) [RHEA:18633]
  hydrogencarbonate + NH4(+) + 2 ATP = carbamoyl phosphate + 2 ADP + phosphate + 2 H(+) [RHEA:18029]

Sub-pathway: L-arginine from L-ornithine and carbamoyl phosphate
Step 2 of 3: argininosuccinate synthase (EC 6.3.4.5). Genes: argG (FNH13_03465, A0A516G822)
  L-citrulline + L-aspartate + ATP = 2-(N(omega)-L-arginino)succinate + AMP + diphosphate + H(+) [RHEA:10932]
Step 3 of 3: argininosuccinate lyase (EC 4.3.2.1). Genes: argH (FNH13_11940, A0A516GBN2)
  2-(N(omega)-L-arginino)succinate = fumarate + L-arginine [RHEA:24020]

Not placed at a step:
Other members. Genes: argR (FNH13_11945, A0A516GFT3)

Pathway: L-arginine biosynthesis (amino-acid biosynthesis) in Ornithinimicrobium ciconiae.
